# RERE
Organism: Homo sapiens
Evidence: text mining, prediction, high-throughput screens or automatic expansion of pathway diagrams; not curated as such by hand
Identifier: Q9P2R6
Protein name: Arginine-glutamic acid dipeptide repeats protein

Text-mined or predicted regulation:
1. CDK1 (Cyclin-dependent kinase 1) acts on RERE [NetworKIN; PMID 17570479]
2. CSNK2A2 (Casein kinase II subunit alpha') acts on RERE [NetworKIN; PMID 17570479]
3. AR (Androgen receptor) regulates transcription of RERE [HTRIdb, ReMap, DoRothEA confidence D; PMID 20610535]
4. E2F4 (Transcription factor E2F4) regulates transcription of RERE [PAZAR, DoRothEA confidence D; PMID 21247883]
5. Transcription factors without a cited paper, each regulates transcription of RERE: ARID2, ARID3A, ARNT, ASCL1, ATF1, ATF2, ATF3, ATF7, BATF, BCL11A, BCL6, BHLHE22, BHLHE40, BRF2, CDX2, CEBPB, CEBPD, CEBPG, CREB1, CREM, CTCFL, CUX1, CXXC4, E2F6, E2F7, EBF1, ELF1, ELF3, EOMES, EPAS1, ERG, ESRRA, ETV1, ETV4, ETV6, FLI1, FOSL1, FOXA2, FOXJ2, FOXK2, FOXM1, FOXO1, FOXP2, GABPA, GATA1, GATA4, GATA6, GRHL2, GTF2B, HBP1, HMBOX1, HMGN3, HNF1B, HNF4G, HOXB13, HOXB7, HSF1, IKZF1, IRF1, IRF2, IRF4, JUNB, KDM5B, KLF3, KLF4, KLF6, KLF9, KMT2A, LYL1, MAF, MAFB, MAFF, MAFK, MAX, MAZ, MEF2A, MEF2B, MEF2C, MEIS2, MNT, MXI1, MYB, MYBL2, MYC, MYCN, MYNN, MYOD1, NANOG, NEUROD1, NFATC1, NFE2L2, NFKB1, NFYA, NR1H2, NR1H3, NR2F1, NR2F2, NR2F6, NR3C1, NRF1, ONECUT1, OTX2, PAX5, PBX2, PBX3, PDX1, PGR, PKNOX1, POU2F2, POU4F2, POU5F1, PPARG, PRDM14, PROX1, RARA, RBPJ, RELA, REST, RFX5, RUNX2, RUNX3, SETDB1, SIX2, SMAD1, SMAD3, SNAI2, SOX6, SOX9, SPIB, SRF, STAT2, TBP, TBX21, TCF12, TCF3, TCF4, TCF7, TCF7L2, TEAD2, TEAD4, TERF1, TERF2, TFAP2A, TFAP4, THAP1, TP53, TP63, TP73, TWIST1, USF1, VDR, XBP1, ZBED1, ZC3H8, ZEB1, ZEB2, ZHX1, ZKSCAN1, ZNF143, ZNF175, ZNF217, ZNF24, ZNF263, ZNF318, ZNF384, ZNF589, ZNF639, ZNF644, ZNF750, ZNF83 [ReMap, DoRothEA confidence D]; EGR1, FOS, FOXA1, FOXP1, RUNX1, SPI1, TFAP2C [PAZAR, ReMap, DoRothEA confidence B]; FOSL2, JUN, KLF1, MAFG, MEIS1, SP2, SP4 [HOCOMOCO, ReMap, DoRothEA confidence C]; GATA3, SOX2, STAT1 [JASPAR, PAZAR, ReMap, DoRothEA confidence B]; GFI1B, HOXA9, SP1 [HOCOMOCO, JASPAR, ReMap, DoRothEA confidence C]; JUND, NFE2, NR4A1, STAT3 [JASPAR, ReMap, DoRothEA confidence C]; NFIC, RXRA, SOX13, STAT5B, TEAD1, YY1 [ARACNe-GTEx, ReMap, DoRothEA confidence C]; STAT5A [ARACNe-GTEx, HOCOMOCO, ReMap, DoRothEA confidence B]
6. Phosphorylation at Ser613 by CDK1 [KEA; PMID 17570479]
7. Phosphorylation at Ser656 by CSNK2A2 [KEA; PMID 17570479]